# Enzyme classification > EC_2 transferases > EC_2.5 transferase transferring alkyl or aryl group, other than methyl group

Organism: Triticum aestivum
Source: MapMan bin assignment (PLAZA 5.0)

Genes assigned to this bin (30):
- LOC123094863 (adenylate isopentenyltransferase 3, chloroplastic-like)
- LOC123166138 (cysteine synthase)
- LOC123071176 (cysteine synthase)
- LOC123104403 (bifunctional L-3-cyanoalanine synthase/cysteine synthase, mitochondrial)
- LOC123137025 (cysteine synthase)
- LOC123062394 (cysteine synthase)
- LOC123049268 (tRNA dimethylallyltransferase 2)
- LOC123185361 (tRNA dimethylallyltransferase 2)
- TraesCS7A03G1000300
- LOC123148016 (cysteine synthase)
- TraesCSU03G0141000
- LOC123088071 (cysteine synthase)
- LOC123088072 (cysteine synthase)
- LOC123049383 (cysteine synthase)
- LOC123149870 (tRNA dimethylallyltransferase 9)
- LOC123041274 (tRNA dimethylallyltransferase 2)
- LOC123079538 (cysteine synthase)
- LOC123041396 (cysteine synthase-like)
- LOC123166139 (cysteine synthase)
- LOC123144411 (cysteine synthase)
- LOC123148974 (cysteine synthase)
- LOC123169899 (tRNA dimethylallyltransferase 9)
- LOC123162461 (tRNA dimethylallyltransferase 9)
- LOC123166321 (cysteine synthase)
- LOC123185483 (cysteine synthase)
- LOC123148971 (cysteine synthase)
- LOC123177566 (cystathionine gamma-synthase 1, chloroplastic)
- LOC123127339 (cysteine synthase)
- TraesCS2B03G0154500
- LOC100682425 (bifunctional L-3-cyanoalanine synthase/cysteine synthase 1, mitochondrial)

Identifier: 50.2.5
Parent bin: Enzyme classification > EC_2 transferases
